Malonyl-CoA biosynthesis in Enterococcus cecorum DSM 20682 = ATCC 43198

Class: Lipid metabolism. Proteins placed by automatic annotation (unreviewed entries).

Sub-pathway: malonyl-CoA from acetyl-CoA
Step 1 of 1: biotin carboxylase (EC 6.3.4.14). Genes: OMO_00716 (S1RK91)
  N(6)-biotinyl-L-lysyl-[protein] + hydrogencarbonate + ATP = N(6)-carboxybiotinyl-L-lysyl-[protein] + ADP + phosphate + H(+) [RHEA:13501]
Step 1 of 1: acetyl-CoA carboxytransferase (EC 2.1.3.15). Genes: OMO_00714 (S1QZG4), accD (OMO_00715, S1R690)
  N(6)-carboxybiotinyl-L-lysyl-[protein] + acetyl-CoA = N(6)-biotinyl-L-lysyl-[protein] + malonyl-CoA [RHEA:54728]
